# Solute transport > carrier-mediated transport > CPA superfamily > CPA-2 family > proton:monovalent cation antiporter (CHX)

Organism: Secale cereale
Source: MapMan bin assignment (PLAZA 5.0)

Genes assigned to this bin (22):
- GWHGASIY000374
- GWHGASIY001563
- GWHGASIY002746
- GWHGASIY002753
- GWHGASIY003957
- GWHGASIY011720
- GWHGASIY012424
- GWHGASIY016369
- GWHGASIY024261
- GWHGASIY024262
- GWHGASIY024263
- GWHGASIY024264
- GWHGASIY024700
- GWHGASIY025523
- GWHGASIY025528
- GWHGASIY027640
- GWHGASIY027645
- GWHGASIY028542
- GWHGASIY029982
- GWHGASIY033100
- GWHGASIY037453
- GWHGASIY043736

Identifier: 24.2.8.2.1
Parent bin: Solute transport > carrier-mediated transport > CPA superfamily > CPA-2 family
